Organism: Beta vulgaris subsp. vulgaris
Source: MapMan bin assignment (MapMan store resource 534)

Genes assigned to this bin (4):
bv1_001920_wzqf, bv5_104310_ixam, bv6_129080_jdpk, bv7_162540_cfhs

MapMan bin: Multi-process regulation > pyrophosphate homeostasis > cytosolic pyrophosphatase
Identifier: 27.7.1
Parent bin: Multi-process regulation > pyrophosphate homeostasis
